UMP biosynthesis via de novo pathway in Gordonia namibiensis NBRC 108229

Class: Pyrimidine metabolism. Proteins placed by automatic annotation (unreviewed entries).

Sub-pathway: (S)-dihydroorotate from bicarbonate
Step 1 of 3: carbamoyl-phosphate synthase (glutamine-hydrolyzing) (EC 6.3.5.5); glutaminase (EC 3.5.1.2). Genes: carA (GONAM_12_00700, K6XMN6)
  hydrogencarbonate + L-glutamine + 2 ATP + H2O = carbamoyl phosphate + L-glutamate + 2 ADP + phosphate + 2 H(+) [RHEA:18633]
  L-glutamine + H2O = L-glutamate + NH4(+) [RHEA:15889]
Step 1 of 3: carbamoyl-phosphate synthase (glutamine-hydrolyzing) (EC 6.3.5.5); carbamoyl-phosphate synthase (ammonia) (EC 6.3.4.16). Genes: carB (GONAM_12_00690, K6VV47)
  hydrogencarbonate + L-glutamine + 2 ATP + H2O = carbamoyl phosphate + L-glutamate + 2 ADP + phosphate + 2 H(+) [RHEA:18633]
  hydrogencarbonate + NH4(+) + 2 ATP = carbamoyl phosphate + 2 ADP + phosphate + 2 H(+) [RHEA:18029]
Step 2 of 3: aspartate carbamoyltransferase (EC 2.1.3.2). Genes: pyrB (GONAM_12_00730, K6X6T4)
  carbamoyl phosphate + L-aspartate = N-carbamoyl-L-aspartate + phosphate + H(+) [RHEA:20013]
Step 3 of 3: dihydroorotase (EC 3.5.2.3). Genes: pyrC (GONAM_12_00720, K6X223)
  (S)-dihydroorotate + H2O = N-carbamoyl-L-aspartate + H(+) [RHEA:24296]

Sub-pathway: orotate from (S)-dihydroorotate (quinone route)
Step 1 of 1: dihydroorotate dehydrogenase (quinone) (EC 1.3.5.2). Genes: pyrD (GONAM_44_00280, K6XTC9)
  (S)-dihydroorotate + a quinone = orotate + a quinol [RHEA:30187]

Sub-pathway: UMP from orotate
Step 1 of 2: orotate phosphoribosyltransferase (EC 2.4.2.10). Genes: pyrE (GONAM_33_00240, K6XSG6)
  orotidine 5'-phosphate + diphosphate = orotate + 5-phospho-alpha-D-ribose 1-diphosphate [RHEA:10380]
Step 2 of 2: orotidine-5'-phosphate decarboxylase (EC 4.1.1.23). Genes: pyrF (GONAM_12_00680, K6X6T1)
  orotidine 5'-phosphate + H(+) = UMP + CO2 [RHEA:11596]
